# Vancomycin resistance - Skermanella cutis
KEGG pathway skt01502
Organism: Skermanella cutis (Prokaryotes > Bacteria > Alphaproteobacteria > Skermanella)
The steps and any description are KEGG's general ones. This genome's genes are matched to them by orthology.
Class: Human Diseases > Drug resistance: antimicrobial

## Genes
* ddpX (IGS68_27560): D-alanyl-D-alanine dipeptidase [K08641; EC 3.4.13.22]
* IGS68_06840: D-alanine--D-alanine ligase [K01921; EC 6.3.2.4]
* alr (IGS68_11125): alanine racemase [K01775; EC 5.1.1.1]
* IGS68_06875: UDP-N-acetylmuramoylalanyl-D-glutamyl-2,6-diaminopimelate--D-alanyl-D-alanine ligase [K01929; EC 6.3.2.10]
* IGS68_06870: phospho-N-acetylmuramoyl-pentapeptide-transferase [K01000; EC 2.7.8.13]
* murG (IGS68_06855): undecaprenyldiphospho-muramoylpentapeptide beta-N-acetylglucosaminyltransferase [K02563; EC 2.4.1.227]
